# Vesicle trafficking > endocytic trafficking > ESCRT-mediated sorting > ESCRT-III complex > component VPS32/SNF7

Organism: Elaeis guineensis
Source: MapMan bin assignment (PLAZA 5.0)

Genes assigned to this bin (5):
- p5.00_sc00003_p0365
- p5.00_sc00015_p0085
- p5.00_sc00019_p0016
- p5.00_sc00068_p0029
- p5.00_sc00092_p0042

Identifier: 22.4.1.3.2
Parent bin: Vesicle trafficking > endocytic trafficking > ESCRT-mediated sorting > ESCRT-III complex
